A KEGG organism pathway
Organism: Thermoanaerobacter wiegelii (Prokaryotes > Bacteria > Clostridia > Thermoanaerobacter)
Derived from the reference map by orthology, which does not show that the pathway is active here.

## Interactions and regulation (reference wiring, genes placed by orthology)
* Orthophosphate is linked to Thewi_1590 [phoR] (relation type not given).
* Thewi_1590 [phoR] activates Thewi_1591 [phoB1] by phosphorylation.
* Potassium cation activates Thewi_2016 [kdpD]/Thewi_2057 [kdpD].

## Genes
* Thewi_1590: hypothetical protein [K07636; EC 2.7.13.3]
* Thewi_1591: two component transcriptional regulator, winged helix family [K07658]
* Thewi_1589: phosphate binding protein [K02040]
* Thewi_2574: peptidase S1 and S6 chymotrypsin/Hap [K04771; EC 3.4.21.107]
* Thewi_0568: flagellin domain protein [K02406]
* Thewi_0806: flagellin domain protein [K02406]
* Thewi_1368: RNA polymerase, sigma 28 subunit, FliA/WhiG [K02405]
* Thewi_0612: MotA/TolQ/ExbB proton channel [K02556]
* Thewi_2016: osmosensitive K+ channel signal transduction histidine kinase, sensor subunit KdpD [K07646; EC 2.7.13.3]
* Thewi_2057: osmosensitive K+ channel signal transduction histidine kinase, sensor subunit KdpD [K07646; EC 2.7.13.3]
* Thewi_2019: Potassium-transporting ATPase
* Thewi_2018: Potassium-transporting ATPase
* Thewi_2017: Potassium-transporting ATPase

The pathway described above: Two-component system - Thermoanaerobacter wiegelii
KEGG pathway twi02020
Class: Environmental Information Processing > Signal transduction

Two-component signal transduction systems enable bacteria to sense, respond, and adapt to changes in their environment or in their intracellular state. Each two-component system consists of a sensor protein-histidine kinase (HK) and a response regulator (RR). In the prototypical two-component pathway, the sensor HK phosphorylates its own conserved His residue in response to a signal(s) in the environment. Subsequently, the phosphoryl group of HK is transferred onto a specific Asp residue on the RR. The activated RR can then effect changes in cellular physiology, often by regulating gene expression. Two-component pathways thus often enable cells to sense and respond to stimuli by inducing changes in transcription.
